One subsystem of EMBL GEMs Chryseobacterium halperniae LMG 24401, a genome-scale metabolic model of Chryseobacterium halperniae LMG 24401: 7 reactions and 7 genes.
The model file names no subsystems; reactions are grouped by the subsystem or pathway that their identifiers have in BiGG, VMH, KEGG or MetaCyc, so a group may be only a fragment of its pathway.

1. Acetyl CoA C acyltransferase  decanoyl CoA, EC 2.3.1.16
   Acetyl-CoA + Decanoyl CoA <-> 3-Oxododecanoyl-CoA + CoA  (cytosol)
   Genes: WP_034974679.1

2. Acetyl CoA C acyltransferase  dodecanoyl CoA
   Acetyl-CoA + Dodecanoyl CoA n C120CoA <-> 3-Oxotetradecanoyl-CoA + CoA  (cytosol)
   Genes: WP_034974679.1

3. Acyl CoA dehydrogenase  2 methylbutnoyl CoA, EC 1.3.99.2
   O2 + 2 2-Methylbutanoyl-CoA -> 2 H2O + 2 Trans-2-Methylbut-2-enoyl-CoA  (cytosol)
   Genes: WP_034974677.1 or WP_034976190.1

4. Acyl CoA dehydrogenase  decanoyl CoA, EC 1.1.1, 1.3.99.3
   NAD+ + Decanoyl CoA <-> Trans-Dec-2-enoyl-CoA + H+ + NADH  (cytosol)
   Genes: WP_034974520.1

5. Acyl CoA dehydrogenase  dodecanoyl CoA
   NAD+ + Dodecanoyl CoA n C120CoA <-> H+ + NADH + Trans Dodec 2 enoyl CoA  (cytosol)
   Genes: WP_034974520.1

6. 3 hydroxyacyl CoA dehydrogenase
   NAD+ + 3-Hydroxy-2-methylpropanoate -> H+ + NADH + S Methylmalonate semialdehyde  (cytosol)
   Genes: WP_034974681.1

7. B-ketoacyl synthetase (n-C14:0), EC 2.3.1.41
   Acetyl-CoA + 17 H+ + 6 Malonyl-CoA + 12 NADPH -> 6 CO2 + 7 CoA + 5 H2O + 12 NADP+ + Tetradecanoate (n-C14:0)  (cytosol)
   Genes: WP_034968984.1 and WP_034975645.1

Subsystem: Lipids